EMBL GEMs Pseudoalteromonas luteoviolacea S4054249: Transport, extracellular
Organism: Pseudoalteromonas luteoviolacea S4054249
31 reactions and 23 genes.
The model file names no subsystems; reactions are grouped by the subsystem or pathway that their identifiers have in BiGG, VMH, KEGG or MetaCyc, so a group may be only a fragment of its pathway.

- Acetoacetate [extracellular space] + H+ [extracellular space] <-> Acetoacetate [cytosol] + H+ [cytosol]. Acetoacetate transport via proton symport, encoded by WP_046355818.1.
- Acetaldehyde [extracellular space] <-> Acetaldehyde [cytosol]. Acetaldehyde reversible transport, spontaneous (no gene).
- L-Alanine [extracellular space] + H+ [extracellular space] <-> L-Alanine [cytosol] + H+ [cytosol]. L alanine reversible transport via proton symport, encoded by WP_046358150.1 or WP_046358609.1.
- L-Alanine [extracellular space] + Sodium [extracellular space] -> L-Alanine [cytosol] + Sodium [cytosol]. Alanine-Sodium symporter, encoded by WP_046358609.1.
- Butyrate (n-C4:0) [extracellular space] + H+ [extracellular space] <-> Butyrate (n-C4:0) [cytosol] + H+ [cytosol]. Butyrate transport via proton symport, reversible, encoded by WP_046355818.1.
- Benzoate [extracellular space] <-> Benzoate [cytosol]. Benzoate transport (diffusion), spontaneous (no gene).
- Choline [extracellular space] + H+ [extracellular space] <-> Choline [cytosol] + H+ [cytosol]. Choline transport via proton symport, encoded by WP_046357007.1.
- CO2 [extracellular space] <-> CO2 [cytosol]. CO2 transporter via diffusion, spontaneous (no gene).
- Deoxyadenosine [extracellular space] + H+ [extracellular space] -> Deoxyadenosine [cytosol] + H+ [cytosol]. Deoxyadenosine transport in via proton symport, encoded by WP_046354077.1.
- Deoxycytidine [extracellular space] + H+ [extracellular space] -> Deoxycytidine [cytosol] + H+ [cytosol]. Deoxycytidine transport in via proton symport, encoded by WP_046354077.1.
- Deoxyuridine [extracellular space] + H+ [extracellular space] -> Deoxyuridine [cytosol] + H+ [cytosol]. Deoxyuridine transport in via proton symport, encoded by WP_046354077.1.
- Ethanolamine [extracellular space] <-> Ethanolamine [cytosol]. Ethanolamine transport via diffusion  extracellular, no gene assigned.
- D-Glucose [extracellular space] + H+ [extracellular space] -> D-Glucose [cytosol] + H+ [cytosol]. D-glucose transport in via proton symport, encoded by WP_052961117.1.
- Glycine [extracellular space] + H+ [extracellular space] <-> Glycine [cytosol] + H+ [cytosol]. Glycine reversible transport via proton symport, encoded by WP_046358150.1.
- H2O [extracellular space] <-> H2O [cytosol]. H2O transport via diffusion, spontaneous (no gene).
- Hydrogen sulfide [extracellular space] <-> Hydrogen sulfide [cytosol]. H2St, spontaneous (no gene).
- H+ [extracellular space] + Potassium [extracellular space] -> H+ [cytosol] + Potassium [cytosol]. Potassium reversible transport  via proton symport, encoded by WP_046354785.1 or WP_046355154.1 or WP_046357223.1.
- H+ [extracellular space] + Lactose [extracellular space] <-> H+ [cytosol] + Lactose [cytosol]. Lactose transport via proton symport, no gene assigned.
- ATP [cytosol] + H2O [cytosol] + Maltopentaose [extracellular space] -> ADP [cytosol] + H+ [cytosol] + Maltopentaose [cytosol] + Phosphate [cytosol]. Maltopentaose transport via ABC system, no gene assigned.
- Sodium [cytosol] + H+ [extracellular space] -> H+ [cytosol] + Sodium [extracellular space]. Sodium proton antiporter  HNA is 11, encoded by WP_023397675.1 or WP_036975084.1 or WP_046354132.1 or WP_046355381.1 or WP_046356585.1 or WP_046356586.1 or WP_046356587.1.
- 2 Sodium [cytosol] + 3 H+ [extracellular space] -> 3 H+ [cytosol] + 2 Sodium [extracellular space]. Sodium proton antiporter (H:NA is 1.5), encoded by WP_046358209.1.
- Ammonium [extracellular space] <-> Ammonium [cytosol]. Ammonia reversible transport, encoded by WP_046354419.1 (can also be spontaneous).
- NMN [extracellular space] -> NMN [cytosol]. NMN permease, encoded by WP_046357972.1.
- Nitric oxide [extracellular space] <-> Nitric oxide [cytosol]. NO transport (diffusion), no gene assigned.
- O2 [extracellular space] <-> O2 [cytosol]. O2 transport  diffusion, spontaneous (no gene).
- H+ [extracellular space] + Phosphate [extracellular space] <-> H+ [cytosol] + Phosphate [cytosol]. Phosphate reversible transport via symport, encoded by WP_046355638.1 or WP_046358042.1.
- H+ [extracellular space] + L-Proline [extracellular space] <-> H+ [cytosol] + L-Proline [cytosol]. L proline reversible transport via proton symport, encoded by WP_046355142.1.
- Sodium [extracellular space] + L-Proline [extracellular space] -> Sodium [cytosol] + L-Proline [cytosol]. Na+/Proline-L symporter, encoded by WP_046355142.1.
- Pyridoxine [extracellular space] <-> Pyridoxine [cytosol]. Pyridoxine transport via diffusion, no gene assigned.
- Spermidine [cytosol] + H+ [extracellular space] -> H+ [cytosol] + Spermidine [extracellular space]. Spermidine transport out via proton antiport, encoded by WP_046355808.1.
- H+ [extracellular space] + Uridine [extracellular space] -> H+ [cytosol] + Uridine [cytosol]. Uridine transport in via proton symport, encoded by WP_046354077.1.